Organism: Pseudoduganella ginsengisoli. Proteins placed by automatic annotation (unreviewed entries).

Sub-pathway: 1-deoxy-D-xylulose 5-phosphate from D-glyceraldehyde 3-phosphate and pyruvate
Step 1 of 1: 1-deoxy-D-xylulose-5-phosphate synthase (EC 2.2.1.7). Genes: dxs (GM668_07685, A0A6L6PXR5)
  D-glyceraldehyde 3-phosphate + pyruvate + H(+) = 1-deoxy-D-xylulose 5-phosphate + CO2 [RHEA:12605]

Pathway: 1-deoxy-D-xylulose 5-phosphate biosynthesis (metabolic intermediate biosynthesis) in Pseudoduganella ginsengisoli.
